Citrate cycle (TCA cycle) - Vallitalea pronyensis
KEGG pathway vpy00020
Organism: Vallitalea pronyensis (Prokaryotes > Bacteria > Clostridia > Vallitalea)
Genes are placed on KEGG's reference pathway by orthology. The organism may not use every step.
Class: Metabolism > Carbohydrate metabolism

The citrate cycle (TCA cycle, Krebs cycle) is an important aerobic pathway for the final steps of the oxidation of carbohydrates and fatty acids. The cycle starts with acetyl-CoA, the activated form of acetate, derived from glycolysis and pyruvate oxidation for carbohydrates and from beta oxidation of fatty acids. The two-carbon acetyl group in acetyl-CoA is transferred to the four-carbon compound of oxaloacetate to form the six-carbon compound of citrate. In a series of reactions two carbons in citrate are oxidized to CO2 and the reaction pathway supplies NADH for use in the oxidative phosphorylation and other metabolic processes. The pathway also supplies important precursor metabolites including 2-oxoglutarate. At the end of the cycle the remaining four-carbon part is transformed back to oxaloacetate. According to the genome sequence data, many organisms seem to lack genes for the full cycle, but contain genes for specific segments.

## Citrate cycle, first carbon oxidation, oxaloacetate => 2-oxoglutarate (module M00010, complete in this genome)
Step 1: Oxaloacetate + Acetyl-CoA <=> Citrate. Citrate + CoA <=> Acetyl-CoA + H2O + Oxaloacetate (R00351, EC 2.3.3.5). Catalysed by 2-methylcitrate synthase: HZI73_11690.
Step 2: Citrate <=> Isocitrate. Citrate <=> cis-Aconitate + H2O (R01325, EC 4.2.1.3). Catalysed by aconitate hydratase A / 2-methylisocitrate dehydratase: HZI73_11460. Then: Isocitrate <=> cis-Aconitate + H2O (R01900, EC 4.2.1.3). Catalysed by aconitate hydratase A / 2-methylisocitrate dehydratase: HZI73_11460. Alternatively: Citrate <=> Isocitrate (R01324, EC 4.2.1.3). Catalysed by aconitate hydratase A / 2-methylisocitrate dehydratase: HZI73_11460.
Step 3: Isocitrate <=> 2-Oxoglutarate. Isocitrate + NAD+ <=> 2-Oxoglutarate + CO2 + NADH + H+ (R00709, EC 1.1.1.41). Catalysed by isocitrate dehydrogenase (NAD+): HZI73_11465.

## Citrate cycle (TCA cycle, Krebs cycle) (module M00009, partly present)
Step 1: Acetyl-CoA + Oxaloacetate <=> Citrate. Reaction R00351 (HZI73_11690), as in step 1 of module M00010.
Step 2: Citrate <=> Isocitrate. Reaction R01325 (HZI73_11460), as in step 2 of module M00010. Then: Reaction R01900 (HZI73_11460), as in step 2 of module M00010. Alternatively: Reaction R01324 (HZI73_11460), as in step 2 of module M00010.
Step 3: Isocitrate <=> 2-Oxoglutarate. Reaction R00709 (HZI73_11465), as in step 3 of module M00010.
Step 4: 2-Oxoglutarate + Enzyme N6-(lipoyl)lysine => [Dihydrolipoyllysine-residue succinyltransferase] S-succinyldihydrolipoyllysine. Reaction R00621 then R03316 or R01700. No gene is listed for this step.
Step 5: [Dihydrolipoyllysine-residue succinyltransferase] S-succinyldihydrolipoyllysine <=> Succinyl-CoA + Enzyme N6-(dihydrolipoyl)lysine. Reaction R02570. No gene is listed for this step.
Step 6: Enzyme N6-(dihydrolipoyl)lysine <=> Enzyme N6-(lipoyl)lysine. Enzyme N6-(dihydrolipoyl)lysine + NAD+ <=> Enzyme N6-(lipoyl)lysine + NADH + H+ (R07618, EC 1.8.1.4). Catalysed by dihydrolipoyl dehydrogenase: lpdA (HZI73_07550), lpdA (HZI73_12910), HZI73_23290.
* Alternative to steps 4-5: 2-Oxoglutarate <=> Succinyl-CoA. 2 Reduced ferredoxin + Succinyl-CoA + CO2 + 2 H+ <=> 2 Oxidized ferredoxin + 2-Oxoglutarate + CoA (R01197, EC 1.2.7.11, 1.2.7.3). Catalysed by 2-oxoglutarate/2-oxoacid ferredoxin oxidoreductase subunit alpha: HZI73_20585; 2-oxoglutarate/2-oxoacid ferredoxin oxidoreductase subunit beta: HZI73_20580; 2-oxoglutarate ferredoxin oxidoreductase subunit delta: HZI73_20590; 2-oxoglutarate ferredoxin oxidoreductase subunit gamma: HZI73_20575.
Step 7: Succinyl-CoA <=> Succinate. ATP + Succinate + CoA <=> ADP + Orthophosphate + Succinyl-CoA (R00405, EC 6.2.1.5). Catalysed by succinyl-CoA synthetase alpha subunit: sucD (HZI73_15910); succinyl-CoA synthetase beta subunit: HZI73_15915.
Step 8: Succinate <=> Fumarate. Reaction R02164. No gene is listed for this step.
Step 9: Fumarate <=> (S)-Malate. (S)-Malate <=> Fumarate + H2O (R01082, EC 4.2.1.2). Catalysed by fumarate hydratase subunit alpha: HZI73_01695; fumarate hydratase subunit beta: HZI73_01690.
Step 10: (S)-Malate => Oxaloacetate. Reaction R00342 or R00361. No gene is listed for this step.

## Further reactions
* Pyruvate <=> Acetyl-CoA. 2 Reduced ferredoxin + Acetyl-CoA + CO2 + 2 H+ <=> 2 Oxidized ferredoxin + Pyruvate + CoA (R01196, EC 1.2.7.1, 1.2.7.11). Catalysed by pyruvate ferredoxin oxidoreductase alpha subunit: HZI73_02335, porA (HZI73_02760); pyruvate ferredoxin oxidoreductase beta subunit: HZI73_02765; pyruvate ferredoxin oxidoreductase delta subunit: HZI73_02755; pyruvate ferredoxin oxidoreductase gamma subunit: HZI73_02330, HZI73_02750; 2-oxoglutarate/2-oxoacid ferredoxin oxidoreductase subunit alpha: HZI73_20585; 2-oxoglutarate/2-oxoacid ferredoxin oxidoreductase subunit beta: HZI73_20580.
* Oxaloacetate => Phosphoenolpyruvate. ATP + Oxaloacetate <=> ADP + Phosphoenolpyruvate + CO2 (R00341, EC 4.1.1.49). Catalysed by phosphoenolpyruvate carboxykinase (ATP): HZI73_01510.

## Compounds on the reference map, across all species
Pyruvate; Acetyl-CoA; 2-Oxoglutarate; Oxaloacetate; Succinate; Thiamin diphosphate; Phosphoenolpyruvate; Succinyl-CoA; Fumarate; (S)-Malate; Citrate; Isocitrate; cis-Aconitate; 2-(alpha-Hydroxyethyl)thiamine diphosphate; Oxalosuccinate; 3-Carboxy-1-hydroxypropyl-ThPP; Enzyme N6-(lipoyl)lysine; Enzyme N6-(dihydrolipoyl)lysine; [Dihydrolipoyllysine-residue succinyltransferase] S-succinyldihydrolipoyllysine; [Dihydrolipoyllysine-residue acetyltransferase] S-acetyldihydrolipoyllysine

## Modules complete in this genome
* Citrate cycle, first carbon oxidation, oxaloacetate => 2-oxoglutarate (M00010)
* Gluconeogenesis, oxaloacetate => fructose-6P (M00003)
* Pyruvate oxidation, pyruvate => acetyl-CoA (M00307)

## Related pathways
* Glycolysis / Gluconeogenesis; Ascorbate and aldarate metabolism; Fatty acid biosynthesis; Fatty acid degradation; Oxidative phosphorylation; Arginine biosynthesis; Alanine, aspartate and glutamate metabolism; Valine, leucine and isoleucine degradation; Tyrosine metabolism; D-Amino acid metabolism; Glyoxylate and dicarboxylate metabolism
